Sema3g
Organism: Rattus norvegicus (translated from human by orthology)
Evidence: text mining, prediction, high-throughput screens or automatic expansion of pathway diagrams; not curated as such by hand
Identifier: F1LNH0

Text-mined or predicted regulation:
- Transcription factors without a cited paper, each regulates transcription of Sema3g: A0A8I5ZMQ8 [ENCODE-proximal, PAZAR, DoRothEA confidence D]; A6IHU9, Esr1, Foxp1, Hnf4a, Tfap2c, Zfp263 [PAZAR, DoRothEA confidence D]; Gata2 [ARACNe-GTEx, PAZAR, DoRothEA confidence D]